Pathway: Terpenoid backbone biosynthesis - Rhodococcus sacchari
KEGG pathway rsf00900
Organism: Rhodococcus sacchari (Prokaryotes > Bacteria > Actinomycetota > Rhodococcus)
Genes are placed on KEGG's reference pathway by orthology. The organism may not use every step.
Only part of this genome's gene assignments is listed here.
Class: Metabolism > Metabolism of terpenoids and polyketides

Terpenoids, also known as isoprenoids, are a large class of natural products consisting of isoprene (C5) units. There are two biosynthetic pathways, the mevalonate pathway and the non-mevalonate pathway or the MEP/DOXP pathway, for the terpenoid building blocks: isopentenyl diphosphate (IPP) and dimethylallyl diphosphate (DMAPP). The action of prenyltransferases then generates higher-order building blocks: geranyl diphosphate (GPP), farsenyl diphosphate (FPP), and geranylgeranyl diphosphate (GGPP), which are the precursors of monoterpenoids (C10), sesquiterpenoids (C15), and diterpenoids (C20), respectively. Condensation of these building blocks gives rise to the precursors of sterols (C30) and carotenoids (C40). The MEP/DOXP pathway is absent in higher animals and fungi, but in green plants the MEP/DOXP and mevalonate pathways co-exist in separate cellular compartments. The MEP/DOXP pathway, operating in the plastids, is responsible for the formation of essential oil monoterpenes and linalyl acetate, some sesquiterpenes, diterpenes, and carotenoids and phytol. The mevalonate pathway, operating in the cytosol, gives rise to triterpenes, sterols, and most sesquiterpenes.

C5 isoprenoid biosynthesis, non-mevalonate pathway (module M00096, complete in this genome):
1) D-Glyceraldehyde 3-phosphate + Pyruvate <=> 1-Deoxy-D-xylulose 5-phosphate. Pyruvate + D-Glyceraldehyde 3-phosphate <=> 1-Deoxy-D-xylulose 5-phosphate + CO2 (R05636, EC 2.2.1.7). Catalysed by 1-deoxy-D-xylulose-5-phosphate synthase: dxs (OED52_09160).
2) 1-Deoxy-D-xylulose 5-phosphate => 2-C-Methyl-D-erythritol 4-phosphate. 2-C-Methyl-D-erythritol 4-phosphate + NADP+ <=> 1-Deoxy-D-xylulose 5-phosphate + NADPH + H+ (R05688, EC 1.1.1.267). Catalysed by 1-deoxy-D-xylulose-5-phosphate reductoisomerase: dxr (OED52_08520).
3) 2-C-Methyl-D-erythritol 4-phosphate => 4-(Cytidine 5'-diphospho)-2-C-methyl-D-erythritol. Reaction R05633.
4) 4-(Cytidine 5'-diphospho)-2-C-methyl-D-erythritol => 2-Phospho-4-(cytidine 5'-diphospho)-2-C-methyl-D-erythritol. Reaction R05634.
5) 2-Phospho-4-(cytidine 5'-diphospho)-2-C-methyl-D-erythritol => 2-C-Methyl-D-erythritol 2,4-cyclodiphosphate. 2-Phospho-4-(cytidine 5'-diphospho)-2-C-methyl-D-erythritol <=> 2-C-Methyl-D-erythritol 2,4-cyclodiphosphate + CMP (R05637, EC 4.6.1.12). Catalysed by 2-C-methyl-D-erythritol 2,4-cyclodiphosphate synthase: ispF (OED52_02135).
6) 2-C-Methyl-D-erythritol 2,4-cyclodiphosphate => 1-Hydroxy-2-methyl-2-butenyl 4-diphosphate. 2-C-Methyl-D-erythritol 2,4-cyclodiphosphate + 2 Reduced ferredoxin <=> 1-Hydroxy-2-methyl-2-butenyl 4-diphosphate + H2O + 2 Oxidized ferredoxin (R08689, EC 1.17.7.1). Catalysed by (E)-4-hydroxy-3-methylbut-2-enyl-diphosphate synthase: ispG (OED52_08530). Alternatively: 1-Hydroxy-2-methyl-2-butenyl 4-diphosphate + H2O + Oxidized flavodoxin <=> 2-C-Methyl-D-erythritol 2,4-cyclodiphosphate + Reduced flavodoxin (R10859, EC 1.17.7.3). Catalysed by (E)-4-hydroxy-3-methylbut-2-enyl-diphosphate synthase: ispG.
7) 1-Hydroxy-2-methyl-2-butenyl 4-diphosphate => Isopentenyl diphosphate. Reaction R05884.
8) Isopentenyl diphosphate <=> Dimethylallyl diphosphate (R01123, EC 5.3.3.2). Catalysed by isopentenyl-diphosphate Delta-isomerase: idi (OED52_00535).

Further reactions:
  Geranyl diphosphate + Isopentenyl diphosphate => 2-cis,6-trans-Farnesyl diphosphate. Geranyl diphosphate + Isopentenyl diphosphate <=> 2-cis,6-trans-Farnesyl diphosphate + Diphosphate (R08528, EC 2.5.1.68). Catalysed by short-chain Z-isoprenyl diphosphate synthase: OED52_05080.

Modules complete in this genome:
  C5 isoprenoid biosynthesis, non-mevalonate pathway (M00096)
